Organism: Halothermothrix orenii H 168, genome GCF_000020485.1 (Clostridia); 1 of 4 orthologous groups of one pathway present.

- TamB, Autotransporter translocation and assembly protein TamB (COG2911): HORE_RS09210 (WP_015923490.1, 1430 aa)
Not found in this genome: FhaC (COG2831), Hia (COG5295), EstA (COG5571)

Pathway or system: Type V secretion system.
